Pathway: Caprolactam degradation - Actinoplanes friuliensis
KEGG pathway afs00930
Organism: Actinoplanes friuliensis (Prokaryotes > Bacteria > Actinomycetota > Actinoplanes)
The steps and any description are KEGG's general ones. This genome's genes are matched to them by orthology.
Class: Metabolism > Xenobiotics biodegradation and metabolism

Reactions:
- epsilon-Caprolactone => 6-Hydroxyhexanoic acid. epsilon-Caprolactone + H2O <=> 6-Hydroxyhexanoic acid (R03751, EC 3.1.1.83). Catalysed by epsilon-lactone hydrolase: AFR_22850.
- 5-Carboxy-2-pentenoyl-CoA => (3S)-3-Hydroxyadipyl-CoA. 5-Carboxy-2-pentenoyl-CoA + H2O <=> (3S)-3-Hydroxyadipyl-CoA (R06942, EC 4.2.1.17). Catalysed by enoyl-CoA hydratase: AFR_37065.
